# Novobiocin biosynthesis - Candidatus Nitrosopumilus sediminis
KEGG pathway nir00401
Organism: Candidatus Nitrosopumilus sediminis (Prokaryotes > Archaea > Nitrososphaerota > Nitrosopumilus)
Genes are placed on KEGG's reference pathway by orthology. The organism may not use every step.
Class: Metabolism > Biosynthesis of other secondary metabolites

[Reactions]
- L-Tyrosine <=> 3-(4-Hydroxyphenyl)pyruvate. L-Tyrosine + 2-Oxoglutarate <=> 3-(4-Hydroxyphenyl)pyruvate + L-Glutamate (R00734, EC 2.6.1.1, 2.6.1.9). Catalysed by aspartate aminotransferase: NSED_04830, NSED_02765; histidinol-phosphate aminotransferase: NSED_00720.
- Prephenate => 3-(4-Hydroxyphenyl)pyruvate. Prephenate + NAD+ <=> 3-(4-Hydroxyphenyl)pyruvate + CO2 + NADH + H+ (R01728, EC 1.3.1.12). Catalysed by prephenate dehydrogenase: NSED_02760.
